Pathway: Protein export - Eucyclogobius newberryi (tidewater goby)
KEGG pathway eny03060
Organism: Eucyclogobius newberryi (tidewater goby) (Eukaryotes > Animals > Fishes > other Teleostei)
Projected from a reference pathway through KEGG orthologs, so not all of it need apply to this organism.
Class: Genetic Information Processing > Folding, sorting and degradation

The protein export is the active transport of proteins from the cytoplasm to the exterior of the cell, or to the periplasmic compartment in Gram-negative bacteria. The sec dependent pathway is the general protein export system that transports newly synthesized proteins into or across the cell membrane. The translocation channel is formed from a conserved trimeric membrane protein complex, called the Sec61/SecY complex. The twin-arginine translocation (Tat) pathway is another protein transport system that transports folded proteins in bacteria, archaea, and chloroplasts. Many Tat systems comprise three functionally different membrane proteins, TatA, TatB, and TatC, but TatA and TatE seem to have overlapping functions, with TatA having by far the more important role.

## Genes
  get3 (140377602): arsenite/tail-anchored protein-transporting ATPase [K01551; EC 7.3.2.7, 7.3.-.-]
  srp14 (140370724): signal recognition particle subunit SRP14 [K03104]
  srp19 (140347259): signal recognition particle subunit SRP19 [K03105]
  140380207: signal recognition particle subunit SRP54 [K03106; EC 3.6.5.4]
  srp54 (140383542): signal recognition particle subunit SRP54 [K03106; EC 3.6.5.4]
  srp68 (140377431): signal recognition particle subunit SRP68 [K03107]
  srp72 (140350827): signal recognition particle subunit SRP72 [K03108]
  srp9 (140359429): signal recognition particle subunit SRP9 [K03109]
  oxa1l (140372090): YidC/Oxa1 family membrane protein insertase [K03217]
  sec61g (140364505): protein transport protein SEC61 subunit gamma and related proteins [K07342]
  sec61b (140374334): protein transport protein SEC61 subunit beta [K09481]
  hspa5 (140366909): endoplasmic reticulum chaperone BiP [K09490; EC 5.6.1.10]
  sec63 (140356582): translocation protein SEC63 [K09540]
  immp1l (140381658): mitochondrial inner membrane protease subunit 1 [K09647; EC 3.4.21.-]
  immp2l (140349511): mitochondrial inner membrane protease subunit 2 [K09648; EC 3.4.21.-]
  140365525: protein transport protein SEC61 subunit alpha [K10956]
  sec61a1a (140366049): protein transport protein SEC61 subunit alpha [K10956]
  srprb (140378258): signal recognition particle receptor subunit beta [K12272]
  sec62 (140356072): translocation protein SEC62 [K12275]
  spcs1 (140366318): signal peptidase complex subunit 1 [K12946; EC 3.4.-.-]
  140375595: signal peptidase complex subunit 1 [K12946; EC 3.4.-.-]
  spcs2 (140376989): signal peptidase complex subunit 2 [K12947; EC 3.4.-.-]
  spcs3 (140379839): signal peptidase complex subunit 3 [K12948; EC 3.4.-.-]
  sec11a (140381381): signal peptidase I [K13280; EC 3.4.21.89]
  srpra (140367308): signal recognition particle receptor subunit alpha [K13431]
  sgta (140353393): small glutamine-rich tetratricopeptide repeat-containing protein alpha [K16365]
  get4 (140368619): Golgi to ER traffic protein 4 [K23387]
  ubl4a (140346689): ubiquitin-like protein 4 [K23388]
  bag6l (140361641): large proline-rich protein BAG6 [K23390]
  bag6 (140374683): large proline-rich protein BAG6 [K23390]
  tmem208 (140380854): SRP-independent targeting protein 2 [K27164]
